A KEGG organism pathway
Organism: Gracilinanus agilis (agile gracile opossum) (Eukaryotes > Animals > Mammals > Didelphimorphia)
Genes are placed on KEGG's reference pathway by orthology. The organism may not use every step.

Interactions and regulation (reference wiring, genes placed by orthology)
- Key: -> activation, -| inhibition, => induced expression, =| repressed expression, --- binding, -+- dissociation, ..> indirect effect, -/- lost interaction, ... state change.
- APELA -> APLNR
- APELA =| TGFBR1; SERPINE1
- APLNR --- GNAI2 group (GNAI2, GNAI3, GNAI1, GNB1, GNB2, GNB4, GNB5, GNG3, GNG4, GNG5, GNG7, GNG8, GNG10, GNG11, GNG12, GNG14, GNG13, GNGT1, GNGT2, 123254622 [GNB3]); GNB1 group (GNB1, GNB2, GNB4, GNB5, GNG3, GNG4, GNG5, GNG7, GNG8, GNG10, GNG11, GNG12, GNG14, GNG13, GNGT1, GNGT2, 123254622 [GNB3]); GNA13 group (GNA13, GNB1, GNB2, GNB4, GNB5, GNG3, GNG4, GNG5, GNG7, GNG8, GNG10, GNG11, GNG12, GNG14, GNG13, GNGT1, GNGT2, 123254622 [GNB3])
- APLNR => PIK3C3/PIK3R4 (indirect effect)
- GNAI2 group -> PIK3CG/PIK3R5; PRKCE
- GNAI2 group -| ADCY1 group (ADCY1, ADCY2, ADCY3, ADCY4, ADCY5, ADCY6, ADCY7, ADCY8, ADCY9, ADCY10)
- PRKCE -> KRAS group (KRAS, NRAS, RRAS, RRAS2, MRAS, 123251828 [KRAS], 123232515 [NRAS]); SLC9A1; MYLK3 group (MYLK3, MYLK2, MYLK, MYLK4)
- MYLK3 group -> MYL2/MYL3/MYL4 (phosphorylation)
- KRAS group -> RAF1
- RAF1 -> MAP2K1/MAP2K2 (phosphorylation)
- MAP2K1/MAP2K2 -> MAPK3/MAPK1 (phosphorylation)
- MAPK3/MAPK1 -> RPS6KB1/RPS6KB2 (phosphorylation)
- MAPK3/MAPK1 -> SLC9A1
- RPS6KB1/RPS6KB2 -> RPS6/123251511 [RP-S6e]
- ADCY1 group -> 3',5'-Cyclic AMP
- 3',5'-Cyclic AMP -> PRKACB/PRKACA/123254019 [PKA]
- PIK3CG/PIK3R5 ..> AKT3/AKT2/AKT1 (phosphorylation)
- AKT3/AKT2/AKT1 -> NOS1/NOS2/NOS3; MAPK3/MAPK1; PDE3B (phosphorylation)
- AKT3/AKT2/AKT1 -> MTOR (indirect effect)
- NOS1/NOS2/NOS3 -> Nitric oxide
- MTOR -> RPS6KB1/RPS6KB2 (phosphorylation)
- MAPK3/MAPK1 -> RPS6KB1/RPS6KB2
- MAPK3/MAPK1 => EGR1; JAG1
- EGR1 => SPP1
- PDE3B -| 3',5'-Cyclic AMP
- GNB1 group -> PRKAA2 group (PRKAA2, PRKAA1, PRKAB2, PRKAB1, PRKAG2, PRKAG1, PRKAG3); KRAS group; PLCB4 group (PLCB4, PLCB1, PLCB2, PLCB3)
- PLCB4 group -> D-myo-Inositol 1,4,5-trisphosphate; Diacylglycerol
- Diacylglycerol -> PRKCE
- D-myo-Inositol 1,4,5-trisphosphate -> ITPR1/ITPR2/ITPR3; RYR1/RYR2/RYR3
- RYR1/RYR2/RYR3 -> Calcium cation
- Calcium cation -> CALML4 group (CALML4, CALM2, CALML6, CALM1, 123242560 [CALM], 123256534 [CALM], 123256535 [CALM], 123250523 [CALM])
- CALML4 group -> MYLK3 group; NOS1/NOS2/NOS3
- PRKAA2 group => PLIN1
- PRKAA2 group => PPARGC1A; KLF2 (indirect effect)
- PRKAA2 group =| SPHK1/SPHK2 (indirect effect)
- PPARGC1A => NRF1; TFAM/123239315 [TFAM]
- KLF2 => NOS1/NOS2/NOS3
- SPHK1/SPHK2 -> Sphingosine 1-phosphate
- PIK3C3/PIK3R4 --- BECN1
- BECN1 -> MAP1LC3A/MAP1LC3C/MAP1LC3B
- GNA13 group -> CAMK4 (indirect effect)
- CAMK4 -| HDAC5/HDAC4 (phosphorylation)
- HDAC5/HDAC4 =| MEF2A group (MEF2A, MEF2B, MEF2C, MEF2D)
- MEF2A group => KLF2
- TGFBR1 -> SMAD2/SMAD3
- SMAD2/SMAD3 --- SMAD4/123253784 [SMAD4]/123254358 [SMAD4]
- SERPINE1 -| PLAT
- PLAT -| Fibrin
- the complex of SMAD4/123253784 [SMAD4]/123254358 [SMAD4] + SMAD2/SMAD3 => SPHK1/SPHK2; CCN2
- the complex of SMAD4/123253784 [SMAD4]/123254358 [SMAD4] + SMAD2/SMAD3 =| CDH1
- AGTR1/123254602 [AGTR1] -> SERPINE1

Genes
- ADCY1 (123247570): adenylate cyclase type 1 [K08041; EC 4.6.1.1]
- ADCY2 (123252650): adenylate cyclase type 2 [K08042; EC 4.6.1.1]
- ADCY3 (123235004): adenylate cyclase type 3 isoform X1 [K08043; EC 4.6.1.1]
- ADCY4 (123237960): adenylate cyclase type 4 [K08044; EC 4.6.1.1]
- ADCY5 (123242354): adenylate cyclase type 5 isoform X1 [K08045; EC 4.6.1.1]
- ADCY6 (123250524): adenylate cyclase type 6 [K08046; EC 4.6.1.1]
- ADCY7 (123233664): adenylate cyclase type 7 [K08047; EC 4.6.1.1]
- ADCY8 (123241596): adenylate cyclase type 8 [K08048; EC 4.6.1.1]
- ADCY9 (123231736): adenylate cyclase type 9 isoform X1 [K08049; EC 4.6.1.1]
- ADCY10 (123245882): adenylate cyclase type 10 [K11265; EC 4.6.1.1]
- PRKACB (123247653): cAMP-dependent protein kinase catalytic subunit beta isoform X1 [K04345; EC 2.7.11.11]
- 123254019: cAMP-dependent protein kinase catalytic subunit alpha [K04345; EC 2.7.11.11]
- PRKACA (123232104): cAMP-dependent protein kinase catalytic subunit alpha [K04345; EC 2.7.11.11]
- APELA (123251626): apelin receptor early endogenous ligand [K25355]
- APLNR (123251361): apelin receptor [K04174]
- GNAI2 (123248059): guanine nucleotide-binding protein G(i) subunit alpha-2 [K04630]
- GNAI3 (123244023): guanine nucleotide-binding protein G(i) subunit alpha-3 [K04630]
- GNAI1 (123250482): guanine nucleotide-binding protein G(i) subunit alpha-1 [K04630]
- GNB1 (123240150): guanine nucleotide-binding protein G(I)/G(S)/G(T) subunit beta-1 [K04536]
- GNB2 (123244840): guanine nucleotide-binding protein G(I)/G(S)/G(T) subunit beta-2 [K04537]
- 123254622: guanine nucleotide-binding protein G(I)/G(S)/G(T) subunit beta-3 [K07825]
- GNB4 (123242834): guanine nucleotide-binding protein subunit beta-4 [K04538]
- GNB5 (123237937): guanine nucleotide-binding protein subunit beta-5 [K04539]
- GNG3 (123251886): guanine nucleotide-binding protein G(I)/G(S)/G(O) subunit gamma-3 [K04540]
- GNG4 (123245546): guanine nucleotide-binding protein G(I)/G(S)/G(O) subunit gamma-4 [K04541]
- GNG5 (123244419): guanine nucleotide-binding protein G(I)/G(S)/G(O) subunit gamma-5 [K04542]
- GNG7 (123243826): guanine nucleotide-binding protein G(I)/G(S)/G(O) subunit gamma-7 [K04543]
- GNG8 (123242968): guanine nucleotide-binding protein G(I)/G(S)/G(O) subunit gamma-8 [K04544]
- GNG10 (123231222): guanine nucleotide-binding protein G(I)/G(S)/G(O) subunit gamma-10 [K04545]
- GNG11 (123230621): guanine nucleotide-binding protein G(I)/G(S)/G(O) subunit gamma-11 [K04546]
- GNG12 (123254868): guanine nucleotide-binding protein G(I)/G(S)/G(O) subunit gamma-12 [K04347]
- GNG14 (123232075): putative guanine nucleotide-binding protein G(I)/G(S)/G(O) subunit gamma-14 [K04347]
- GNG13 (123230928): guanine nucleotide-binding protein G(I)/G(S)/G(O) subunit gamma-13 [K04547]
- GNGT1 (123230622): guanine nucleotide-binding protein G(T) subunit gamma-T1 isoform X1 [K04548]
- GNGT2 (123245703): guanine nucleotide-binding protein G(I)/G(S)/G(O) subunit gamma-T2 [K04549]
- PLCB4 (123236899): 1-phosphatidylinositol 4,5-bisphosphate phosphodiesterase beta-4 isoform X1 [K05858; EC 3.1.4.11]
- PLCB1 (123233371): 1-phosphatidylinositol 4,5-bisphosphate phosphodiesterase beta-1 [K05858; EC 3.1.4.11]
- PLCB2 (123234085): 1-phosphatidylinositol 4,5-bisphosphate phosphodiesterase beta-2 [K05858; EC 3.1.4.11]
- PLCB3 (123252777): 1-phosphatidylinositol 4,5-bisphosphate phosphodiesterase beta-3 [K05858; EC 3.1.4.11]
- ITPR1 (123247136): inositol 1,4,5-trisphosphate receptor type 1 [K04958]
- ITPR2 (123250011): inositol 1,4,5-trisphosphate receptor type 2 [K04959]
- ITPR3 (123246373): inositol 1,4,5-trisphosphate receptor type 3 [K04960]
- RYR1 (123240034): ryanodine receptor 1 isoform X1 [K04961]
- RYR2 (123246026): ryanodine receptor 2 [K04962]
- RYR3 (123234093): ryanodine receptor 3 [K04963]
- CALML4 (123236129): calmodulin-like protein 4 isoform X1 [K02183]
- 123242560: calmodulin-alpha-like [K02183]
- CALM2 (123236850): calmodulin-2 [K02183]
- 123256534: calmodulin-1-like [K02183]
- 123256535: calmodulin-1-like [K02183]
- CALML6 (123243054): calmodulin-like protein 6 [K02183]
- CALM1 (123237842): calmodulin-1 isoform X1 [K02183]
- 123250523: calmodulin-alpha-like [K02183]
- NOS1 (123256892): nitric oxide synthase, brain [K13240; EC 1.14.13.39]
- NOS2 (123247380): nitric oxide synthase, inducible [K13241; EC 1.14.13.39]
- NOS3 (123250621): nitric oxide synthase, endothelial isoform X1 [K13242; EC 1.14.13.39]
- PRKCE (123236843): protein kinase C epsilon type [K18050; EC 2.7.11.13]
- SLC9A1 (123240388): sodium/hydrogen exchanger 1 isoform X1 [K05742]
- SLC8A1 (123236831): sodium/calcium exchanger 1 isoform X1 [K05849]
- SLC8A2 (123242977): sodium/calcium exchanger 2 isoform X1 [K05849]
- SLC8A3 (123237782): sodium/calcium exchanger 3 [K05849]
- MYLK3 (123235311): myosin light chain kinase 3 [K00907; EC 2.7.11.18]
- MYLK2 (123235420): myosin light chain kinase 2, skeletal/cardiac muscle isoform X1 [K00907; EC 2.7.11.18]
- MYLK (123242352): myosin light chain kinase, smooth muscle [K00907; EC 2.7.11.18]
- MYLK4 (123240591): myosin light chain kinase family member 4 [K00907; EC 2.7.11.18]
- MYL2 (123232356): myosin regulatory light chain 2, ventricular/cardiac muscle isoform isoform X1 [K10351]
- MYL3 (123230815): myosin light chain 3 [K12749]
- MYL4 (123246192): myosin light chain 4 [K12750]
- KRAS (123248684): GTPase KRas isoform X1 [K07827]
- 123251828: GTPase KRas [K07827]
- NRAS (123247194): GTPase NRas [K07828]
- 123232515: GTPase NRas-like [K07828]
- RRAS (123254538): ras-related protein R-Ras isoform X1 [K07829]
- RRAS2 (123252907): ras-related protein R-Ras2 [K07830]
- MRAS (123241522): ras-related protein M-Ras [K07831]
- RAF1 (123239466): RAF proto-oncogene serine/threonine-protein kinase isoform X1 [K04366; EC 2.7.11.1]
- MAP2K1 (123238040): dual specificity mitogen-activated protein kinase kinase 1 [K04368; EC 2.7.12.2]
- MAP2K2 (123243007): dual specificity mitogen-activated protein kinase kinase 2 [K04369; EC 2.7.12.2]
- MAPK3 (123230857): mitogen-activated protein kinase 3 [K04371; EC 2.7.11.24]
- MAPK1 (123245714): mitogen-activated protein kinase 1 isoform X1 [K04371; EC 2.7.11.24]
- RPS6KB1 (123245982): ribosomal protein S6 kinase beta-1 isoform X1 [K04688; EC 2.7.11.1]
- RPS6KB2 (123252917): ribosomal protein S6 kinase beta-2 [K04688; EC 2.7.11.1]
- RPS6 (123231307): 40S ribosomal protein S6 [K02991]
- 123251511: small subunit ribosomal protein S6e [K02991]
- PIK3CG (123248941): phosphatidylinositol 4,5-bisphosphate 3-kinase catalytic subunit gamma isoform [K21289; EC 2.7.1.153]
- PIK3R5 (123244349): phosphoinositide 3-kinase regulatory subunit 5 isoform X1 [K21290]
- AKT3 (123247425): RAC-gamma serine/threonine-protein kinase [K04456; EC 2.7.11.1]
- AKT2 (123242998): RAC-beta serine/threonine-protein kinase isoform X1 [K04456; EC 2.7.11.1]
- AKT1 (123237620): RAC-alpha serine/threonine-protein kinase [K04456; EC 2.7.11.1]
- MTOR (123240305): serine/threonine-protein kinase mTOR [K07203; EC 2.7.11.1]
- EGR1 (123237574): early growth response protein 1 [K09203]
- SPP1 (123251614): osteopontin [K06250]
- JAG1 (123233373): protein jagged-1 [K06052]
- PDE3B (123252145): cGMP-inhibited 3',5'-cyclic phosphodiesterase B [K13296; EC 3.1.4.17]
- PIK3C3 (123252319): phosphatidylinositol 3-kinase catalytic subunit type 3 [K00914; EC 2.7.1.137]
- PIK3R4 (123250684): phosphoinositide 3-kinase regulatory subunit 4 [K08333; EC 2.7.11.1]
- BECN1 (123247908): beclin-1 [K08334]
- MAP1LC3A (123235462): microtubule-associated proteins 1A/1B light chain 3A [K10435]
- MAP1LC3C (123248025): microtubule-associated proteins 1A/1B light chain 3C [K10435]
- MAP1LC3B (123236776): microtubule-associated proteins 1A/1B light chain 3B [K10435]
- PRKAA2 (123247110): 5'-AMP-activated protein kinase catalytic subunit alpha-2 [K07198; EC 2.7.11.31]
- PRKAA1 (123237312): 5'-AMP-activated protein kinase catalytic subunit alpha-1 isoform X1 [K07198; EC 2.7.11.31]
- PRKAB2 (123247235): 5'-AMP-activated protein kinase subunit beta-2 isoform X1 [K07199]
- PRKAB1 (123232400): 5'-AMP-activated protein kinase subunit beta-1 [K07199]
- PRKAG2 (123248612): 5'-AMP-activated protein kinase subunit gamma-2 isoform X1 [K07200]
- PRKAG1 (123248894): 5'-AMP-activated protein kinase subunit gamma-1 isoform X1 [K07200]
- PRKAG3 (123240152): 5'-AMP-activated protein kinase subunit gamma-3 [K07200]
- PLIN1 (123236198): perilipin-1 [K08768]
- PPARGC1A (123251628): peroxisome proliferator-activated receptor gamma coactivator 1-alpha [K07202]
- NRF1 (123248566): nuclear respiratory factor 1 [K11831]
- TFAM (123236536): transcription factor A, mitochondrial [K11830]
- 123239315: transcription factor A, mitochondrial-like [K11830]
- KLF2 (123232197): Krueppel-like factor 2 [K17845]
- SPHK1 (123245073): sphingosine kinase 1 [K04718; EC 2.7.1.91]
- SPHK2 (123239810): sphingosine kinase 2 [K04718; EC 2.7.1.91]
- GNA13 (123247196): guanine nucleotide-binding protein subunit alpha-13 isoform X1 [K04639]
- CAMK4 (123231353): calcium/calmodulin-dependent protein kinase type IV [K05869; EC 2.7.11.17]
- HDAC5 (123247168): histone deacetylase 5 [K11406; EC 3.5.1.98]
- HDAC4 (123246923): histone deacetylase 4 [K11406; EC 3.5.1.98]
- MEF2A (123238080): myocyte-specific enhancer factor 2A isoform X1 [K09260]
- MEF2B (123232240): myocyte-specific enhancer factor 2B [K09261]
- MEF2C (123236477): myocyte-specific enhancer factor 2C isoform X1 [K04454]
- MEF2D (123244149): myocyte-specific enhancer factor 2D isoform X1 [K09262]
- TGFBR1 (123231024): TGF-beta receptor type-1 [K04674; EC 2.7.11.30]
- SMAD2 (123237729): mothers against decapentaplegic homolog 2 [K04500]
- SMAD3 (123238038): mothers against decapentaplegic homolog 3 isoform X1 [K23605]
- 123253784: mothers against decapentaplegic homolog 4 [K04501]
- 123254358: mothers against decapentaplegic homolog 4 [K04501]
- SMAD4 (123237642): mothers against decapentaplegic homolog 4 [K04501]
- CDH1 (123236751): cadherin-1 isoform X1 [K05689]
- CCN2 (123245578): CCN family member 2 [K06827]
- 123254602: angiotensin II receptor type 1 [K04166]
- AGTR1 (123240202): type-1 angiotensin II receptor [K04166]
- SERPINE1 (123245045): plasminogen activator inhibitor 1 isoform X1 [K03982]
- PLAT (123236981): tissue-type plasminogen activator [K01343; EC 3.4.21.68]

Compounds on the reference map, across all species
Calcium cation; H+; Diacylglycerol; Fibrin; Nitric oxide; 3',5'-Cyclic AMP; D-myo-Inositol 1,4,5-trisphosphate; Sodium cation; Sphingosine 1-phosphate

The pathway described above: Apelin signaling pathway - Gracilinanus agilis (agile gracile opossum)
KEGG pathway gas04371
Class: Environmental Information Processing > Signal transduction

Apelin is an endogenous peptide capable of binding the apelin receptor (APJ), which was originally described as an orphan G-protein-coupled receptor. Apelin and APJ are widely expressed in various tissues and organ systems. They are implicated in different key physiological processes such as angiogenesis, cardiovascular functions, cell proliferation and energy metabolism regulation. On the other hand, this ligand receptor couple is also involved in several pathologies including diabetes, obesity, cardiovascular disease and cancer.

Related pathways
- MAPK signaling pathway; Calcium signaling pathway; Autophagy - animal; mTOR signaling pathway; PI3K-Akt signaling pathway; AMPK signaling pathway; Vascular smooth muscle contraction; Tight junction; Regulation of lipolysis in adipocytes
